Glutathione biosynthesis in Roseiarcus fermentans

Class: Sulfur metabolism. Proteins placed by automatic annotation (unreviewed entries).

Sub-pathway: glutathione from L-cysteine and L-glutamate
Step 2 of 2: glutathione synthase (EC 6.3.2.3). Genes: gshB (DFR50_10142, A0A366FVN4)
  gamma-L-glutamyl-L-cysteine + glycine + ATP = glutathione + ADP + phosphate + H(+) [RHEA:13557]
